Polypeptide chain elongation in Bifidobacterium italicum

Class: Protein biosynthesis. Proteins placed by automatic annotation (unreviewed entries).

Other members. Genes: efp (B1400_0295, A0A2A2EM02)
